Mannan Metabolism in Halolactibacillus alkaliphilus CGMCC 1 6843
Subsystem of EMBL GEMs Halolactibacillus alkaliphilus CGMCC 1 6843, a genome-scale metabolic model of Halolactibacillus alkaliphilus CGMCC 1 6843. It holds 3 reactions and 1 gene.
The model file names no subsystems; reactions are grouped by the subsystem or pathway that their identifiers have in BiGG, VMH, KEGG or MetaCyc, so a group may be only a fragment of its pathway.

- H2O + Mannotetraose => D-Mannose + Mannotriose (beta-1,4) in the cytosol. Mannase, encoded by WP_089799189.1.
- H2O + Mannotriose (beta-1,4) => D-Mannose + Mannobiose (beta-1,4) in the cytosol. Mannase, encoded by WP_089799189.1.
- H2O + Mannobiose (beta-1,4) => 2 D-Mannose in the cytosol. Mannase, encoded by WP_089799189.1.